Pentose phosphate pathway in Allobosea lupini

Class: Carbohydrate degradation. Proteins placed by automatic annotation (unreviewed entries).

Sub-pathway: D-ribose 5-phosphate from D-ribulose 5-phosphate (non-oxidative stage)
Step 1 of 1: ribose-5-phosphate isomerase (EC 5.3.1.6). Genes: rpiA (SAMN04515666_10259, A0A1H7K200)
  aldehydo-D-ribose 5-phosphate = D-ribulose 5-phosphate [RHEA:14657]

Sub-pathway: D-glyceraldehyde 3-phosphate and beta-D-fructose 6-phosphate from D-ribose 5-phosphate and D-xylulose 5-phosphate (non-oxidative stage)
Step 2 of 3: transaldolase (EC 2.2.1.2). Genes: tal (SAMN04515666_103569, A0A1H7PQC6)
  D-sedoheptulose 7-phosphate + D-glyceraldehyde 3-phosphate = D-erythrose 4-phosphate + beta-D-fructose 6-phosphate [RHEA:17053]

Sub-pathway: D-ribulose 5-phosphate from D-glucose 6-phosphate (oxidative stage)
Step 1 of 3: glucose-6-phosphate dehydrogenase (NADP(+)) (EC 1.1.1.49); glucose-6-phosphate dehydrogenase [NAD(P)(+)] (EC 1.1.1.363). Genes: zwf (SAMN04515666_102750, A0A1H7M6Z1), zwf (SAMN04515666_105377, A0A1H7T6Z2)
  D-glucose 6-phosphate + NADP(+) = 6-phospho-D-glucono-1,5-lactone + NADPH + H(+) [RHEA:15841]
Step 2 of 3: 6-phosphogluconolactonase (EC 3.1.1.31). Genes: pgl (SAMN04515666_102749, A0A1H7M787)
  6-phospho-D-glucono-1,5-lactone + H2O = 6-phospho-D-gluconate + H(+) [RHEA:12556]

Not placed at a step:
Other members. Genes: SAMN04515666_10124 (A0A1H7FJH8)
